A KEGG organism pathway
Organism: Beta proteobacterium CB (Prokaryotes > Bacteria > Betaproteobacteria > unclassified Betaproteobacteria)
Derived from the reference map by orthology, which does not show that the pathway is active here.
Only part of this genome's gene assignments is listed here.

[Reaction sequence 1]
Step 1: L-Glutamate => gamma-L-Glutamyl-L-cysteine. ATP + L-Glutamate + L-Cysteine <=> ADP + Orthophosphate + gamma-L-Glutamyl-L-cysteine (R00894, EC 6.3.2.2). Catalysed by glutamate---cysteine ligase: D521_1953.
Step 2: gamma-L-Glutamyl-L-cysteine => Glutathione. ATP + gamma-L-Glutamyl-L-cysteine + Glycine <=> ADP + Orthophosphate + Glutathione (R00497, EC 6.3.2.3). Catalysed by glutathione synthase: D521_1952.

[Further reactions]
- Glutathione => Glutathione disulfide. Hydrogen peroxide + 2 Glutathione <=> Glutathione disulfide + 2 H2O (R00274, EC 1.11.1.9). Catalysed by glutathione peroxidase: D521_1570.
- Glutathione => Cys-Gly + L-Glutamate. Glutathione + H2O <=> Cys-Gly + L-Glutamate (R00494, EC 3.4.19.13). Catalysed by gamma-glutamyltranspeptidase / glutathione hydrolase: D521_0668.
- Cys-Gly => Glycine + L-Cysteine. Cys-Gly + H2O <=> L-Cysteine + Glycine (R00899, EC 3.4.11.1, 3.4.11.2). Catalysed by leucyl aminopeptidase: D521_0492; aminopeptidase N: pepN (D521_0532).
- Glutathione + L-Amino acid => (5-L-Glutamyl)-L-amino acid + Cys-Gly. Glutathione + L-Amino acid <=> Cys-Gly + (5-L-Glutamyl)-L-amino acid (R01262, EC 2.3.2.2). Catalysed by gamma-glutamyltranspeptidase / glutathione hydrolase: D521_0668.
- R-S-Glutathione => R-S-Cysteinylglycine + L-Glutamate. R-S-Glutathione + H2O <=> R-S-Cysteinylglycine + L-Glutamate (R03916, EC 2.3.2.2). Catalysed by gamma-glutamyltranspeptidase / glutathione hydrolase: D521_0668.
- R-S-Cysteinylglycine => S-Substituted L-cysteine + Glycine. R-S-Cysteinylglycine + H2O <=> S-Substituted L-cysteine + Glycine (R04951, EC 3.4.11.1, 3.4.11.2). Catalysed by leucyl aminopeptidase: D521_0492; aminopeptidase N: pepN.
- Glutathione => Glutathione disulfide. 2 Glutathione + ROOH <=> Glutathione disulfide + H2O + ROH (R12578, EC 1.11.1.27). Catalysed by glutaredoxin/glutathione-dependent peroxiredoxin: D521_0176.
- NADP+ => NADPH. Isocitrate + NADP+ <=> 2-Oxoglutarate + CO2 + NADPH + H+ (R00267, EC 1.1.1.42). Catalysed by isocitrate dehydrogenase: D521_0370.
- Putrescine => Spermidine. S-Adenosylmethioninamine + Putrescine <=> 5'-Methylthioadenosine + Spermidine (R01920, EC 2.5.1.16). Catalysed by spermidine synthase: D521_0937, D521_1565.
- Cadaverine => Aminopropylcadaverine. S-Adenosylmethioninamine + Cadaverine <=> 5'-Methylthioadenosine + Aminopropylcadaverine (R08359, EC 2.5.1.16). Catalysed by spermidine synthase: D521_0937, D521_1565.

This pathway is Glutathione metabolism - Beta proteobacterium CB.
KEGG pathway bprc00480
Class: Metabolism > Metabolism of other amino acids

[Modules complete in this genome]
- Glutathione biosynthesis, glutamate => glutathione (M00118)
